Organism: Schrenkiella parvula
Source: MapMan bin assignment (PLAZA 5.0)

Genes assigned to this bin (1):
- Sp7g13760

MapMan bin: Photosynthesis > photophosphorylation > photosystem I > assembly and maintenance > assembly factor (PPD1)
Identifier: 1.1.4.3.2
Parent bin: Photosynthesis > photophosphorylation > photosystem I > assembly and maintenance
